Organism: Corynebacterium yudongzhengii. Proteins placed by automatic annotation (unreviewed entries).

Sub-pathway: 2-amino-4-hydroxy-6-hydroxymethyl-7,8-dihydropteridine diphosphate from 7,8-dihydroneopterin triphosphate
Step 3 of 4: dihydroneopterin aldolase (EC 4.1.2.25); 7,8-dihydroneopterin oxygenase (EC 1.13.11.81). Genes: folB (DF222_07645, A0A2U1T5U3)
  7,8-dihydroneopterin = 6-hydroxymethyl-7,8-dihydropterin + glycolaldehyde [RHEA:10540]
  7,8-dihydroneopterin + O2 = 7,8-dihydroxanthopterin + glycolaldehyde + formate + H(+) [RHEA:45332]
Step 4 of 4: 2-amino-4-hydroxy-6-hydroxymethyldihydropteridine diphosphokinase (EC 2.7.6.3). Genes: folK (DF222_07650, A0A2U1T5U9)
  6-hydroxymethyl-7,8-dihydropterin + ATP = (7,8-dihydropterin-6-yl)methyl diphosphate + AMP + H(+) [RHEA:11412]

Not placed at a step:
Other members. Genes: DF222_04205 (A0A2U1T825)

Pathway: tetrahydrofolate biosynthesis (cofactor biosynthesis) in Corynebacterium yudongzhengii.
